Organism: Segatella hominis. Proteins placed by automatic annotation (unreviewed entries).

Sub-pathway: 2-amino-4-hydroxy-6-hydroxymethyl-7,8-dihydropteridine diphosphate from 7,8-dihydroneopterin triphosphate
Step 3 of 4: dihydroneopterin aldolase (EC 4.1.2.25). Genes: folB (EXN75_05955, A0A4Y8VQM3)
  7,8-dihydroneopterin = 6-hydroxymethyl-7,8-dihydropterin + glycolaldehyde [RHEA:10540]

Sub-pathway: 5,6,7,8-tetrahydrofolate from 7,8-dihydrofolate
Step 1 of 1: dihydrofolate reductase (EC 1.5.1.3). Genes: EXN75_09425 (A0A4Y8VIE6)
  (6S)-5,6,7,8-tetrahydrofolate + NADP(+) = 7,8-dihydrofolate + NADPH + H(+) [RHEA:15009]

Not placed at a step:
Other members. Genes: EXN75_08880 (A0A4Y8VJ95), folK (EXN75_05800, A0A4Y8VQA2)

Pathway: tetrahydrofolate biosynthesis (cofactor biosynthesis) in Segatella hominis.
